# Fatty acid degradation - Propionibacterium australiense
KEGG pathway paus00071
Organism: Propionibacterium australiense (Prokaryotes > Bacteria > Actinomycetota > Propionibacterium)
Projected from a reference pathway through KEGG orthologs, so not all of it need apply to this organism.
Class: Metabolism > Lipid metabolism

Reactions
- 3-Oxohexanoyl-CoA <=> Butanoyl-CoA + Acetyl-CoA. Acetyl-CoA + Butanoyl-CoA <=> CoA + 3-Oxohexanoyl-CoA (R01177, EC 2.3.1.9). Catalysed by acetyl-CoA C-acetyltransferase: thlA (NCTC13651_00066).
- Acetoacetyl-CoA <=> Acetyl-CoA. 2 Acetyl-CoA <=> CoA + Acetoacetyl-CoA (R00238, EC 2.3.1.9). Catalysed by acetyl-CoA C-acetyltransferase: thlA.
- Hexadecanoic acid <=> Palmitoyl-CoA. ATP + Hexadecanoic acid + CoA <=> AMP + Palmitoyl-CoA + Diphosphate (R01280, EC 6.2.1.3). Catalysed by long-chain-fatty-acid---CoA ligase: fadD (NCTC13651_01644).
- Aldehyde <=> Fatty acid. Aldehyde + NAD+ + H2O <=> Fatty acid + NADH + H+ (R00631, EC 1.2.1.3). Catalysed by aldehyde dehydrogenase (NAD+): aldA (NCTC13651_02003).

Modules complete in this genome
- beta-Oxidation, acyl-CoA synthesis (M00086)
